Organism: Aliiroseovarius sediminilitoris. Proteins placed by automatic annotation (unreviewed entries).

Sub-pathway: phosphatidylglycerol from CDP-diacylglycerol
Step 2 of 2: phosphatidylglycerophosphatase (EC 3.1.3.27). Genes: SAMN05444851_1925 (A0A1I0PUN4)
  a 1,2-diacyl-sn-glycero-3-phospho-(1'-sn-glycero-3'-phosphate) + H2O = a 1,2-diacyl-sn-glycero-3-phospho-(1'-sn-glycerol) + phosphate [RHEA:33751]

Pathway: phosphatidylglycerol biosynthesis (phospholipid metabolism) in Aliiroseovarius sediminilitoris.
